Organism: Salegentibacter flavus. Proteins placed by automatic annotation (unreviewed entries).

Sub-pathway: CoA from (R)-pantothenate
Step 1 of 5: pantothenate kinase (EC 2.7.1.33). Genes: coaX (SAMN05660413_01850, A0A1I5AG84)
  (R)-pantothenate + ATP = (R)-4'-phosphopantothenate + ADP + H(+) [RHEA:16373]
Step 3 of 5: phosphopantothenoylcysteine decarboxylase (EC 4.1.1.36); phosphopantothenate--cysteine ligase (CTP) (EC 6.3.2.5). Genes: coaBC (SAMN05660413_00476, A0A1I4Y320)
  N-[(R)-4-phosphopantothenoyl]-L-cysteine + H(+) = (R)-4'-phosphopantetheine + CO2 [RHEA:16793]
  (R)-4'-phosphopantothenate + L-cysteine + CTP = N-[(R)-4-phosphopantothenoyl]-L-cysteine + CMP + diphosphate + H(+) [RHEA:19397]
Step 4 of 5: pantetheine-phosphate adenylyltransferase (EC 2.7.7.3). Genes: coaD (SAMN05660413_00391, A0A1I4XVR8)
  (R)-4'-phosphopantetheine + ATP + H(+) = 3'-dephospho-CoA + diphosphate [RHEA:19801]
Step 5 of 5: dephospho-CoA kinase (EC 2.7.1.24). Genes: coaE (SAMN05660413_00482, A0A1I4Y3A5)
  3'-dephospho-CoA + ATP = ADP + CoA + H(+) [RHEA:18245]

Pathway: coenzyme A biosynthesis (cofactor biosynthesis) in Salegentibacter flavus.
